Lipid metabolism > sphingolipid metabolism > sphingolipid phosphorylation > long-chain base phosphate metabolism > sphingosine-1-phosphate lyase (DPL1)
Marchantia polymorpha, MapMan bin assignment (MapMan store resource 538)

Identifier: 5.4.5.3.4
Parent bin: Lipid metabolism > sphingolipid metabolism > sphingolipid phosphorylation > long-chain base phosphate metabolism

Genes assigned to this bin (1):
- mapoly0064s0066
